# Enterobacter asburiae TA61661

Carbohydrate-active enzymes of this genome, by CAZy family (locus or protein name [GenBank protein]).
Taxonomy ID: 61645
Lineage: cellular organisms; Bacteria; Pseudomonadati; Pseudomonadota; Gammaproteobacteria; Enterobacterales; Enterobacteriaceae; Enterobacter; Enterobacter cloacae complex
Glycoside Hydrolases (GH) in 67 proteins; GlycosylTransferases (GT) in 45 proteins; Carbohydrate Esterases (CE) in 7 proteins; Carbohydrate-Binding Modules (CBM) in 13 proteins

GH1 (6): EATA6166_13700 [BEK73478.1]; EATA6166_30700 (AscB) [BEK75178.1]; EATA6166_37050 [BEK75813.1]; EATA6166_00470 [BEK72155.1]; EATA6166_33350 [BEK75443.1]; EATA6166_35330 [BEK75641.1]
GH2 (2): EATA6166_23890 [BEK74497.1]; EATA6166_09680 [BEK73076.1]
GH3 (3): EATA6166_18560 [BEK73964.1]; EATA6166_17210 (NagZ) [BEK73829.1]; EATA6166_30620 (BglX) [BEK75170.1]
GH4 (3): EATA6166_18190 [BEK73927.1]; EATA6166_33770 [BEK75485.1]; EATA6166_00200 [BEK72128.1]
GH5 (1): EATA6166_05180 [BEK72626.1]
GH8 (2): EATA6166_42500 [BEK76358.1]; EATA6166_42420 (BcsZ) [BEK76350.1]
GH13 (6): EATA6166_23700 (TreY) [BEK74478.1]; EATA6166_28920 (AmyA) [BEK75000.1]; EATA6166_01490 [BEK72257.1]; EATA6166_25400 [BEK74648.1]; EATA6166_22510 [BEK74359.1]; EATA6166_04670 (TreC) [BEK72575.1]
GH18+CBM5+CBM5 (1): EATA6166_14490 [BEK73557.1]
GH19+CBM73 (1): EATA6166_14510 [BEK73559.1]
GH20 (1): EATA6166_04710 [BEK72579.1]
GH23 (5): EATA6166_27490 (EmtA) [BEK74857.1]; EATA6166_06210 (SltY) [BEK72729.1]; EATA6166_37500 (MltC) [BEK75858.1]; EATA6166_14500 (IagB) [BEK73558.1]; EATA6166_34050 (MltF) [BEK75513.1]
GH23+CBM50+CBM50 (1): EATA6166_08060 (MltD) [BEK72914.1]
GH24 (7): EATA6166_12930 (fragment) [BEK73401.1]; EATA6166_19840 [BEK74092.1]; EATA6166_16620 [BEK73770.1]; EATA6166_26190 [BEK74727.1]; EATA6166_38640 [BEK75972.1]; EATA6166_02900 [BEK72398.1]; EATA6166_10180 [BEK73126.1]
GH31 (2): EATA6166_00830 (YicI) [BEK72191.1]; EATA6166_13750 [BEK73483.1]
GH32 (2): EATA6166_24000 [BEK74508.1]; EATA6166_30400 [BEK75148.1]
GH36 (1): EATA6166_39330 [BEK76041.1]
GH37 (2): EATA6166_27450 [BEK74853.1]; EATA6166_42280 [BEK76336.1]
GH43 (1): EATA6166_07190 [BEK72827.1]
GH43+CBM91 (1): EATA6166_04840 [BEK72592.1]
GH65 (1): EATA6166_25330 [BEK74641.1]
GH73 (1): EATA6166_16950 (FlgJ) [BEK73803.1]
GH77 (1): EATA6166_41630 (MalQ) [BEK76271.1]
GH102 (1): EATA6166_36130 (MltA) [BEK75721.1]
GH103 (1): EATA6166_35170 (MltB) [BEK75625.1]
GH186 (2): EATA6166_16310 (MdoG) [BEK73739.1]; EATA6166_22660 [BEK74374.1]
GHnc (4): EATA6166_01500 [BEK72258.1]; EATA6166_00260 [BEK72134.1]; EATA6166_44760 [BEK76584.1]; EATA6166_17120 (YceG) [BEK73820.1]
GT2 (14): EATA6166_01210 [BEK72229.1]; EATA6166_42440 (BcsA) [BEK76352.1]; EATA6166_29830 [BEK75091.1]; EATA6166_42060 (ArnC) [BEK76314.1]; EATA6166_01050 [BEK72213.1]; EATA6166_30070 (WcaE) [BEK75115.1]; EATA6166_29820 [BEK75090.1]; EATA6166_23830 [BEK74491.1]; EATA6166_30110 (WcaA) [BEK75119.1]; EATA6166_37680 (PgaC) [BEK75876.1]; EATA6166_41910 [BEK76299.1]; EATA6166_16320 (MdoH) [BEK73740.1]; EATA6166_20340 [BEK74142.1]; EATA6166_01070 [BEK72215.1]
GT4 (6): EATA6166_29960 (WcaL) [BEK75104.1]; EATA6166_01200 [BEK72228.1]; EATA6166_30020 (WcaI) [BEK75110.1]; EATA6166_29810 [BEK75089.1]; EATA6166_01080 [BEK72216.1]; EATA6166_01090 [BEK72217.1]
GT5 (1): EATA6166_41710 (GlgA) [BEK76279.1]
GT9 (4): EATA6166_01100 (RfaQ) [BEK72218.1]; EATA6166_17570 [BEK73865.1]; EATA6166_01140 (RfaC) [BEK72222.1]; EATA6166_01150 (RfaF) [BEK72223.1]
GT19 (1): EATA6166_07820 (LpxB) [BEK72890.1]
GT20 (1): EATA6166_28580 (OtsA) [BEK74966.1]
GT26 (1): EATA6166_42980 (WecG) [BEK76406.1]
GT28 (1): EATA6166_06990 (MurG) [BEK72807.1]
GT30 (1): EATA6166_01060 (WaaA) [BEK72214.1]
GT35 (2): EATA6166_41700 (GlgP) [BEK76278.1]; EATA6166_41640 (MalP) [BEK76272.1]
GT51 (4): EATA6166_07510 (MrcB) [BEK72859.1]; EATA6166_39950 (MtgA) [BEK76103.1]; EATA6166_33740 (PbpC) [BEK75482.1]; EATA6166_41450 (MrcA) [BEK76253.1]
GT56 (1): EATA6166_43000 [BEK76408.1]
GT83 (1): EATA6166_42030 (ArnT) [BEK76311.1]
GT84+GH189+GH94 (1): EATA6166_36750 [BEK75783.1]
GT85 (1): EATA6166_24900 [BEK74598.1]
GT119 (2): EATA6166_06980 (FtsW) [BEK72806.1]; EATA6166_11760 (MrdB) [BEK73284.1]
GT120 (1): EATA6166_42990 (WzyE) [BEK76407.1]
GT121 (1): EATA6166_01120 [BEK72220.1]
GTnc (1): EATA6166_30090 (WcaC) [BEK75117.1]
CE4 (1): EATA6166_15710 (Puue_1) [BEK73679.1]
CE4+GH153 (1): EATA6166_37670 (PgaB) [BEK75875.1]
CE8 (1): EATA6166_13010 [BEK73409.1]
CE9 (2): EATA6166_12000 (Naga_1) [BEK73308.1]; EATA6166_39300 (Naga_2) [BEK76038.1]
CE11 (1): EATA6166_07050 (LpxC) [BEK72813.1]
CEnc (1): EATA6166_18200 (ChbG) [BEK73928.1]
CBM34+GH13 (1): EATA6166_09050 (MalZ) [BEK73013.1]
CBM48+GH13 (4): EATA6166_23710 (TreZ) [BEK74479.1]; EATA6166_41740 (GlgB) [BEK76282.1]; EATA6166_23690 (Glgx_1) [BEK74477.1]; EATA6166_41730 (Glgx_2) [BEK76281.1]
CBM50 (4): EATA6166_28140 (MepM) [BEK74922.1]; EATA6166_38030 (LysM) [BEK75911.1]; EATA6166_36910 (ActS) [BEK75799.1]; EATA6166_35640 (NlpD) [BEK75672.1]